Vitamin B6 metabolism - Acidithiobacillus ferriphilus
KEGG pathway afp00750
Organism: Acidithiobacillus ferriphilus (Prokaryotes > Bacteria > other Pseudomonadota > Acidithiobacillus)
Genes are placed on KEGG's reference pathway by orthology. The organism may not use every step.
Class: Metabolism > Metabolism of cofactors and vitamins

[Pyridoxal phosphate biosynthesis, erythrose-4P => pyridoxal-P (module M00124, partly present)]
(1) D-Erythrose 4-phosphate <=> 4-Phospho-D-erythronate. Reaction R01825. No gene is listed for this step.
(2) 4-Phospho-D-erythronate <=> 2-Oxo-3-hydroxy-4-phosphobutanoate. Reaction R04210. No gene is listed for this step.
(3) 2-Oxo-3-hydroxy-4-phosphobutanoate <=> O-Phospho-4-hydroxy-L-threonine. O-Phospho-4-hydroxy-L-threonine + 2-Oxoglutarate <=> 2-Oxo-3-hydroxy-4-phosphobutanoate + L-Glutamate (R05085, EC 2.6.1.52). Catalysed by phosphoserine aminotransferase: serC (K1Y48_12535).
(4) O-Phospho-4-hydroxy-L-threonine => 2-Amino-3-oxo-4-phosphonooxybutyrate. O-Phospho-4-hydroxy-L-threonine + NAD+ <=> 2-Amino-3-oxo-4-phosphonooxybutyrate + NADH + H+ (R05681, EC 1.1.1.262). Catalysed by 4-hydroxythreonine-4-phosphate dehydrogenase: pdxA (K1Y48_07045).
(5) 2-Amino-3-oxo-4-phosphonooxybutyrate => 3-Amino-2-oxopropyl phosphate. 2-Amino-3-oxo-4-phosphonooxybutyrate <=> 3-Amino-2-oxopropyl phosphate + CO2 (R07406, EC 1.1.1.262). Catalysed by 4-hydroxythreonine-4-phosphate dehydrogenase: pdxA.
(6) 3-Amino-2-oxopropyl phosphate => Pyridoxine phosphate. 3-Amino-2-oxopropyl phosphate + 1-Deoxy-D-xylulose 5-phosphate <=> Pyridoxine phosphate + Orthophosphate + 2 H2O (R05838, EC 2.6.99.2). Catalysed by pyridoxine 5-phosphate synthase: pdxJ (K1Y48_11090).
(7) Pyridoxine phosphate => Pyridoxal phosphate. Pyridoxine phosphate + Oxygen <=> Hydrogen peroxide + Pyridoxal phosphate (R00278, EC 1.4.3.5). Catalysed by pyridoxamine 5'-phosphate oxidase: pdxH (K1Y48_01665).

[Further reactions]
- O-Phospho-4-hydroxy-L-threonine => 4-Hydroxy-L-threonine. O-Phospho-4-hydroxy-L-threonine + H2O <=> 4-Hydroxy-L-threonine + Orthophosphate (R05086, EC 4.2.3.1). Catalysed by threonine synthase: thrC (K1Y48_02275).
- Pyridoxine <=> Pyridoxal. Pyridoxine + Oxygen <=> Pyridoxal + Hydrogen peroxide (R01711, EC 1.4.3.5). Catalysed by pyridoxamine 5'-phosphate oxidase: pdxH.
- Pyridoxamine phosphate => Pyridoxal phosphate. Pyridoxamine phosphate + H2O + Oxygen <=> Pyridoxal phosphate + Ammonia + Hydrogen peroxide (R00277, EC 1.4.3.5). Catalysed by pyridoxamine 5'-phosphate oxidase: pdxH.
- Pyridoxamine <=> Pyridoxal. Pyridoxamine + H2O + Oxygen <=> Pyridoxal + Ammonia + Hydrogen peroxide (R01710, EC 1.4.3.5). Catalysed by pyridoxamine 5'-phosphate oxidase: pdxH.
